Calvin-Benson-Bassham cycle

Organism: Cajanus Cajan
Source: PigeonpeaCyc enzyme list, placed on PMN pathways by enzyme name (computationally predicted pathway/genome database)

Steps:
1. glycerone phosphate + D-glyceraldehyde 3-phosphate <=> β-D-fructofuranose 1,6-bisphosphate (EC 4.1.2.13; F16ALDOLASE-RXN)
   enzyme: fructose-bisphosphate aldolase, encoded by CAJAN_18995.1, CAJAN_40312.1, CAJAN_47037.1, CAJAN_09875.1, CAJAN_05977.1, CAJAN_06281.1, CAJAN_07600.1, CAJAN_22627.1, CAJAN_21268.1
   follows step 9
2. β-D-fructofuranose 1,6-bisphosphate + H2O => β-D-fructofuranose 6-phosphate + phosphate (EC 3.1.3.11; F16BDEPHOS-RXN; location: periplasm (sensu Gram-negative Bacteria), cytosol)
   enzyme: fructose-1,6-bisphosphatase, encoded by CAJAN_33946.1, CAJAN_29926.1, CAJAN_27254.1, CAJAN_22943.1, CAJAN_17174.1
3. β-D-fructofuranose 6-phosphate + D-glyceraldehyde 3-phosphate <=> D-erythrose 4-phosphate + D-xylulose 5-phosphate (EC 2.2.1.1; 2TRANSKETO-RXN)
   enzyme: transketolase, encoded by CAJAN_20545.1, CAJAN_29184.1
4. D-xylulose 5-phosphate <=> D-ribulose 5-phosphate (EC 5.1.3.1; RIBULP3EPIM-RXN)
   enzyme: ribulose-phosphate 3-epimerase, encoded by CAJAN_36740.1, CAJAN_36743.1, CAJAN_36752.1, CAJAN_36753.1, CAJAN_17422.1, CAJAN_01728.1
   follows step 12
5. D-ribulose 5-phosphate + ATP => H+ + D-ribulose-1,5-bisphosphate + ADP (EC 2.7.1.19; PHOSPHORIBULOKINASE-RXN)
   enzyme: phosphoribulokinase, encoded by CAJAN_00592.1
   follows step 13
6. D-ribulose-1,5-bisphosphate + CO2 + H2O => 2 3-phospho-D-glycerate + 2 H+ (EC 4.1.1.39; RIBULOSE-BISPHOSPHATE-CARBOXYLASE-RXN)
   enzyme: ribulose bisphosphate carboxylase, encoded by CAJAN_46206.1, CAJAN_30408.1, CAJAN_14474.1, CAJAN_48132.1, CAJAN_28966.1, CAJAN_22224.1, CAJAN_02100.1, CAJAN_03659.1
7. 3-phospho-D-glycerate + ATP <=> 3-phospho-D-glyceroyl phosphate + ADP (EC 2.7.2.3; PHOSGLYPHOS-RXN)
   enzyme: phosphoglycerate kinase, encoded by CAJAN_43951.1, CAJAN_43952.1
8. 3-phospho-D-glyceroyl phosphate + NADPH + H+ => D-glyceraldehyde 3-phosphate + phosphate + NADP+ (EC 1.2.1.13; 1.2.1.13-RXN)
   enzyme: glyceraldehyde-3-phosphate dehydrogenase, encoded by CAJAN_42220.1, CAJAN_23582.1, CAJAN_42634.1, CAJAN_18936.1, CAJAN_08477.1, CAJAN_08478.1, CAJAN_08487.1, CAJAN_08488.1, CAJAN_02741.1
9. D-glyceraldehyde 3-phosphate <=> glycerone phosphate (EC 5.3.1.1; TRIOSEPISOMERIZATION-RXN)
   enzyme: triose-phosphate isomerase, encoded by CAJAN_09969.1, CAJAN_13534.1
10. D-sedoheptulose 1,7-bisphosphate <=> glycerone phosphate + D-erythrose 4-phosphate (EC 4.1.2.13; SEDOBISALDOL-RXN)
   no enzyme is linked to this step in the database
11. H2O + D-sedoheptulose 1,7-bisphosphate => D-sedoheptulose 7-phosphate + phosphate (EC 3.1.3.37; SEDOHEPTULOSE-BISPHOSPHATASE-RXN)
   enzyme: sedoheptulose bisphosphatase, encoded by CAJAN_19533.1, CAJAN_40584.1, CAJAN_40589.1, CAJAN_14812.1
12. D-sedoheptulose 7-phosphate + D-glyceraldehyde 3-phosphate <=> D-ribose 5-phosphate + D-xylulose 5-phosphate (EC 2.2.1.1; 1TRANSKETO-RXN)
   enzyme: transketolase, encoded by CAJAN_20545.1, CAJAN_29184.1
13. D-ribose 5-phosphate <=> D-ribulose 5-phosphate (EC 5.3.1.6; RIB5PISOM-RXN)
   enzyme: ribose-5-phosphate isomerase, encoded by CAJAN_10777.1, CAJAN_10785.1, CAJAN_07862.1, CAJAN_16603.1

Genes (52): CAJAN_18995.1, CAJAN_40312.1, CAJAN_47037.1, CAJAN_09875.1, CAJAN_05977.1, CAJAN_06281.1, CAJAN_07600.1, CAJAN_22627.1, CAJAN_21268.1, CAJAN_33946.1, CAJAN_29926.1, CAJAN_27254.1, CAJAN_22943.1, CAJAN_17174.1, CAJAN_20545.1, CAJAN_29184.1, CAJAN_36740.1, CAJAN_36743.1, CAJAN_36752.1, CAJAN_36753.1, CAJAN_17422.1, CAJAN_01728.1, CAJAN_00592.1, CAJAN_46206.1, CAJAN_30408.1, CAJAN_14474.1, CAJAN_48132.1, CAJAN_28966.1, CAJAN_22224.1, CAJAN_02100.1, CAJAN_03659.1, CAJAN_43951.1, CAJAN_43952.1, CAJAN_42220.1, CAJAN_23582.1, CAJAN_42634.1, CAJAN_18936.1, CAJAN_08477.1, CAJAN_08478.1, CAJAN_08487.1, CAJAN_08488.1, CAJAN_02741.1, CAJAN_09969.1, CAJAN_13534.1, CAJAN_19533.1, CAJAN_40584.1, CAJAN_40589.1, CAJAN_14812.1, CAJAN_10777.1, CAJAN_10785.1, CAJAN_07862.1, CAJAN_16603.1

Identifier: CALVIN-PWY
Synonyms: photosynthetic dark reactions; photosynthetic CO2 fixation; reductive pentose phosphate pathway; Calvin cycle; photosynthesis - dark reaction; carbon fixation; Calvin-Benson cycle
Pathway class: Autotrophic CO2 Fixation; Sugar Biosynthesis
Part of: oxygenic photosynthesis
Evidence in the reference record: computational

Summary (from the reference record of this pathway):
General Information: Rubisco (ribulose bisphosphate carboxylase/oxygenase) is a bifunctional enzyme that catalyzes both the carboxylation and oxygenation of D-ribulose-1,5-bisphosphate (RuBP). The carboxylation process is generally known as CO2 fixation (this pathway) whereas the oxygenation process is known as photorespiration (photorespiration). This pathway is the only pathway in plants that can catalyze the net fixation of CO2. Indeed, globally through the action of the metabolic process, three molecules CO2 are combined along with one Pi into a three-carbon sugar phosphate (D-glyceraldehyde 3-phosphate and glycerone phosphate, which interconvert and are also known as triose-P). This cycle occurs in the stroma of the chloroplasts. It is composed of 13 reactions catalyzed by 11 enzymes. The pathway has three distinct phases: (i) one of the major steps of the pathway is the carboxylation of RuBP by Rubisco into two molecules of 3-phospho-D-glycerate; (ii) the reduction of 3-phospho-D-glycerate into triose-P; and (iii) the regeneration of the primary acceptor RuBP. As a result, it takes three turns of the cycle to generate one net molecule of triose-P. This triose-P can have several fates: it can be used (i) to generate more RuBP (five turns of the cycle will generate an additional RuBP molecule if triose-P is reinvested); (ii) to produce starch in the chloroplast (see starch biosynthesis); (iii) to produce sucrose (see PWYQT-4428); or (iv) to be converted into 3-phospho-D-glycerate, thereby generating ATP and reductant [NAD(P)H] (Note: the latter two conversions occur in the cytosol and require triose-P to be exported from the chloroplast via the phosphate translocator in exchange from Pi from the cytosol). The Calvin cycle has many regulatory points of control, some of which are reviewed in. Three factors will be noted here that determine the rate of cycling of the pathway: (i) the rate of utilization of triose-P for the synthesis of carbohydrates and other compounds, (ii) light by way of the electron transport at the level of the redox regulation by the thioredoxin system, the modulation of enzymatic activity by NADPH and ATP, and changes in stromal pH and Mg2+; and (iii) the regulation of Rubisco by CO2 (of which the regulation by CPDQT-10 is an element; see CA1P biosynthesis).
